CDP-diacylglycerol biosynthesis in Thalassotalea agarivorans

Class: Phospholipid metabolism. Proteins placed by automatic annotation (unreviewed entries).

Sub-pathway: CDP-diacylglycerol from sn-glycerol 3-phosphate
Step 1 of 3: glycerol-3-phosphate 1-O-acyltransferase (EC 2.3.1.15). Genes: plsB (SAMN05660429_01265, A0A1I0CNS3)
  sn-glycerol 3-phosphate + an acyl-CoA = a 1-acyl-sn-glycero-3-phosphate + CoA [RHEA:15325]
Step 2 of 3: 1-acylglycerol-3-phosphate O-acyltransferase (EC 2.3.1.51). Genes: SAMN05660429_00845 (A0A1I0AZ01)
  a 1-acyl-sn-glycero-3-phosphate + an acyl-CoA = a 1,2-diacyl-sn-glycero-3-phosphate + CoA [RHEA:19709]
Step 3 of 3: phosphatidate cytidylyltransferase (EC 2.7.7.41). Genes: SAMN05660429_00572 (A0A1H9ZSM4)
  a 1,2-diacyl-sn-glycero-3-phosphate + CTP + H(+) = a CDP-1,2-diacyl-sn-glycerol + diphosphate [RHEA:16229]
